Organism: Colletotrichum nymphaeae SA-01. Proteins placed by automatic annotation (unreviewed entries).

Sub-pathway: L-arginine from L-ornithine and carbamoyl phosphate
Step 3 of 3: argininosuccinate lyase (EC 4.3.2.1). Genes: CNYM01_10452 (A0A135UMF9)
  2-(N(omega)-L-arginino)succinate = fumarate + L-arginine [RHEA:24020]

Sub-pathway: N(2)-acetyl-L-ornithine from L-glutamate
Step 1 of 4: amino-acid N-acetyltransferase (EC 2.3.1.1). Genes: CNYM01_13359 (A0A135UXT9)
  L-glutamate + acetyl-CoA = N-acetyl-L-glutamate + CoA + H(+) [RHEA:24292]
Step 1 of 4: amino-acid N-acetyltransferase (EC 2.3.1.1); glutamate N-acetyltransferase (EC 2.3.1.35). Genes: CNYM01_04926 (A0A135T2P8)
  L-glutamate + acetyl-CoA = N-acetyl-L-glutamate + CoA + H(+) [RHEA:24292]
  N(2)-acetyl-L-ornithine + L-glutamate = N-acetyl-L-glutamate + L-ornithine [RHEA:15349]

Not placed at a step:
Other members. Genes: CNYM01_13655 (A0A135SJU0), CNYM01_12064 (A0A135SZJ3), CNYM01_02337 (A0A135UNS8)

Pathway: L-arginine biosynthesis (amino-acid biosynthesis) in Colletotrichum nymphaeae SA-01.
